A KEGG organism pathway
Organism: Streptomyces griseus (Prokaryotes > Bacteria > Actinomycetota > Streptomyces)
Projected from a reference pathway through KEGG orthologs, so not all of it need apply to this organism.

[Reaction sequence 1]
(1) Phosphatidate => CDP-diacylglycerol. CTP + Phosphatidate <=> Diphosphate + CDP-diacylglycerol (R01799, EC 2.7.7.41). Catalysed by phosphatidate cytidylyltransferase: SGR_1859.
(2) CDP-diacylglycerol => Phosphatidylserine. CDP-diacylglycerol + L-Serine <=> CMP + Phosphatidylserine (R01800, EC 2.7.8.8). Catalysed by CDP-diacylglycerol---serine O-phosphatidyltransferase: SGR_1176.
(3) Phosphatidylserine => Phosphatidylethanolamine. Phosphatidylserine <=> Phosphatidylethanolamine + CO2 (R02055, EC 4.1.1.65). Catalysed by phosphatidylserine decarboxylase: SGR_1175.

[Further reactions]
* 1,2-Diacyl-sn-glycerol => Phosphatidate. ATP + 1,2-Diacyl-sn-glycerol <=> ADP + Phosphatidate (R02240, EC 2.7.1.107). Catalysed by diacylglycerol kinase (ATP): SGR_5872.
* Phosphatidylcholine => Choline phosphate + 1,2-Diacyl-sn-glycerol. Phosphatidylcholine + H2O <=> 1,2-Diacyl-sn-glycerol + Choline phosphate (R01312, EC 3.1.4.3). Catalysed by phospholipase C: SGR_2014, SGR_887.
* sn-Glycero-3-phosphocholine => sn-Glycerol 3-phosphate + Choline. sn-Glycero-3-phosphocholine + H2O <=> Choline + sn-Glycerol 3-phosphate (R01030, EC 3.1.4.46). Catalysed by glycerophosphoryl diester phosphodiesterase: SGR_1842, SGR_3615, SGR_4909, SGR_5556, SGR_5973, SGR_6113, SGR_6515.
* sn-Glycerol 3-phosphate <=> Glycerone phosphate. sn-Glycerol 3-phosphate + NAD+ <=> Glycerone phosphate + NADH + H+ (R00842, EC 1.1.1.94). Catalysed by glycerol-3-phosphate dehydrogenase (NAD(P)+): SGR_1922.
* 1-Acyl-sn-glycerol 3-phosphate => Phosphatidate. Phosphatidate + CoA <=> 1-Acyl-sn-glycerol 3-phosphate + Acyl-CoA (R02241, EC 2.3.1.51). Catalysed by 1-acyl-sn-glycerol-3-phosphate acyltransferase: SGR_5381, SGR_5740, SGR_5972, SGR_6303.
* Glycerone phosphate => sn-Glycerol 1-phosphate. sn-Glycerol 1-phosphate + NAD+ <=> Glycerone phosphate + NADH + H+ (R05679, EC 1.1.1.261). Catalysed by glycerol-1-phosphate dehydrogenase [NAD(P)+]: SGR_971.
* Glycerone phosphate => sn-Glycerol 1-phosphate. sn-Glycerol 1-phosphate + NADP+ <=> Glycerone phosphate + NADPH + H+ (R05680, EC 1.1.1.261). Catalysed by glycerol-1-phosphate dehydrogenase [NAD(P)+]: SGR_971.
* sn-Glycerol 3-phosphate <=> Glycerone phosphate. sn-Glycerol 3-phosphate + NADP+ <=> Glycerone phosphate + NADPH + H+ (R00844, EC 1.1.1.94). Catalysed by glycerol-3-phosphate dehydrogenase (NAD(P)+): SGR_1922.
* sn-Glycerol 3-phosphate <=> Glycerone phosphate. sn-Glycerol 3-phosphate + FAD <=> Glycerone phosphate + FADH2 (R00848, EC 1.1.5.3). Catalysed by glycerol-3-phosphate dehydrogenase: SGR_2753, SGR_5843.
* sn-Glycerol 3-phosphate => CDP-glycerol. CTP + sn-Glycerol 3-phosphate <=> Diphosphate + CDP-glycerol (R00856, EC 2.7.7.39). Catalysed by glycerol-3-phosphate cytidylyltransferase: SGR_1552.
* Phosphatidylethanolamine => Ethanolamine phosphate + 1,2-Diacyl-sn-glycerol. Phosphatidylethanolamine + H2O <=> 1,2-Diacyl-sn-glycerol + Ethanolamine phosphate (R02052, EC 3.1.4.3). Catalysed by phospholipase C: SGR_2014, SGR_887.
* sn-Glycero-3-phosphoethanolamine => Ethanolamine + sn-Glycerol 3-phosphate. sn-Glycero-3-phosphoethanolamine + H2O <=> Ethanolamine + sn-Glycerol 3-phosphate (R01470, EC 3.1.4.46). Catalysed by glycerophosphoryl diester phosphodiesterase: SGR_1842, SGR_3615, SGR_4909, SGR_5556, SGR_5973, SGR_6113, SGR_6515.
* CDP-diacylglycerol => Phosphatidylglycerophosphate. CDP-diacylglycerol + sn-Glycerol 3-phosphate <=> CMP + Phosphatidylglycerophosphate (R01801, EC 2.7.8.5). Catalysed by CDP-diacylglycerol---glycerol-3-phosphate 3-phosphatidyltransferase: SGR_1768.
* Phosphatidylglycerol => 1,2-Diacyl-sn-glycerol + 1,2-Diacyl-sn-glycerol. Phosphatidylglycerol + H2O <=> 1,2-Diacyl-sn-glycerol + sn-Glycerol 3-phosphate (R02027, EC 3.1.4.3). Catalysed by phospholipase C: SGR_2014, SGR_887.
* CDP-diacylglycerol + Phosphatidylglycerol => Cardiolipin. Phosphatidylglycerol + CDP-diacylglycerol <=> Cardiolipin + CMP (R02030, EC 2.7.8.41). Catalysed by cardiolipin synthase (CMP-forming): SGR_6140.
* Phosphatidylglycerol => Cardiolipin. 2 Phosphatidylglycerol <=> Cardiolipin + Glycerol (R07390, EC 2.7.8.-). Catalysed by cardiolipin synthase A/B: SGR_4175.

The pathway described above: Glycerophospholipid metabolism - Streptomyces griseus
KEGG pathway sgr00564
Class: Metabolism > Lipid metabolism

[Modules complete in this genome]
* Phosphatidylethanolamine (PE) biosynthesis, PA => PS => PE (M00093)
